# Protein translocation > chloroplast > outer envelope TOC translocation system > regulatory kinase (KOG1)

Organism: Musa acuminata
Source: MapMan bin assignment (PLAZA 5.0)

Genes assigned to this bin (2):
- Ma07_g18040
- Ma08_g25940

Identifier: 23.1.2.6
Parent bin: Protein translocation > chloroplast > outer envelope TOC translocation system
